Organism: Anatilimnocola aggregata. Proteins placed by automatic annotation (unreviewed entries).

Member. Genes: hypF (ETAA8_22890, A0A517YAG4)
  C-terminal L-cysteinyl-[HypE protein] + carbamoyl phosphate + ATP + H2O = C-terminal S-carboxamide-L-cysteinyl-[HypE protein] + AMP + phosphate + diphosphate + H(+) [RHEA:55636]

Pathway: [NiFe] hydrogenase maturation (protein modification) in Anatilimnocola aggregata.
